Organism: Cytospora chrysosperma. Proteins placed by automatic annotation (unreviewed entries).

Sub-pathway: malonyl-CoA from acetyl-CoA
Step 1 of 1: biotin carboxylase (EC 6.3.4.14); acetyl-CoA carboxylase (EC 6.4.1.2). Genes: VSDG_05901 (A0A423VTY4)
  N(6)-biotinyl-L-lysyl-[protein] + hydrogencarbonate + ATP = N(6)-carboxybiotinyl-L-lysyl-[protein] + ADP + phosphate + H(+) [RHEA:13501]
  hydrogencarbonate + acetyl-CoA + ATP = malonyl-CoA + ADP + phosphate + H(+) [RHEA:11308]

Pathway: malonyl-CoA biosynthesis (lipid metabolism) in Cytospora chrysosperma.
